Phospholipid metabolism in Pelagerythrobacter rhizovicinus

Class: Lipid metabolism. Proteins placed by automatic annotation (unreviewed entries).

Member: acyl phosphate:glycerol-3-phosphate acyltransferase (EC 2.3.1.275). Genes: plsY (ETX26_04085, A0A4Q2KQ22)
  an acyl phosphate + sn-glycerol 3-phosphate = a 1-acyl-sn-glycero-3-phosphate + phosphate [RHEA:34075]
Member: phosphate acyltransferase (EC 2.3.1.274). Genes: plsX (ETX26_02800, A0A4Q2KK90)
  a fatty acyl-[ACP] + phosphate = an acyl phosphate + holo-[ACP] [RHEA:42292]
